Glyoxylate and dicarboxylate metabolism in Corynebacterium mucifaciens
Subsystem of 57171.3 (emmamglass/ProbioticsAndWomensHealth), a genome-scale metabolic model of Corynebacterium mucifaciens. It holds 6 reactions and 16 genes.
The model file names no subsystems; reactions are grouped by the subsystem or pathway that their identifiers have in BiGG, VMH, KEGG or MetaCyc, so a group may be only a fragment of its pathway.
Gene identifiers with a prefix, such as age:AA314_05114, appear to be sequence matches in KEGG and can belong to other species.

reaction | equation | compartment | EC | gene rule | PMID
CAT | 2 H2O2 -> 2 H2O + O2 | cytosol | 1.11.1.21, 1.11.1.6 | age:AA314_05114 or ccn:H924_11435 | -
Phosphoglycolate Phosphatase, Glyoxysomal | 2-Phosphoglycolate + H2O -> Glycolate + Phosphate | cytosol | 3.1.3.18 | cuv:CUREI_08255 or cgy:CGLY_10085 | -
(S)-2-Hydroxy-Acid Oxidase | O2 + Glycolate -> Glyoxalate + H2O2 | cytosol | 1.1.3.15 | prl:BCB70_00490 or dai:Desaci_0970 | -
Glycolate dehydrogenase (NAD) | NAD + Glycolate <-> NADH + Glyoxalate + H+ | cytosol | 1.1.1.26, 1.1.1.29, 1.1.99.14 | ttr:Tter_0350 | -
Formyltetrahydrofolate Hydrolase | H2O + 10-Formyltetrahydrofolate <-> Formate + H+ + Tetrahydrofolate | cytosol | 3.5.1.10 | hae:halTADL_3051 | -
Aminomethyltransferase | NAD + Glycine + Tetrahydrofolate <-> NADH + CO2 + NH3 + 5-10-Methylenetetrahydrofolate | cytosol | 1.4.4.2, 1.8.1.4, 2.1.2.10 | dru:Desru_3401 or lil:LA_2115 or cuv:CUREI_08120 or cuv:CUREI_08125 or cuv:CUREI_00915 or ehr:EHR_12850 or mmas:MYMAC_006077 or cii:CIMIT_08375 | -